Organism: Cohnella abietis. Proteins placed by automatic annotation (unreviewed entries).

Other members. Genes: KCTCHS21_50720 (A0A3T1DC40)

Pathway: alginate biosynthesis (glycan biosynthesis) in Cohnella abietis.
